Pathway: Butanoate metabolism - Methanosarcina barkeri MS
KEGG pathway mby00650
Organism: Methanosarcina barkeri MS (Prokaryotes > Archaea > Methanobacteriota > Methanosarcina)
Derived from the reference map by orthology, which does not show that the pathway is active here.
Class: Metabolism > Carbohydrate metabolism

GABA (gamma-Aminobutyrate) shunt (module M00027, complete in this genome)
Step 1: L-Glutamate => 4-Aminobutanoate. L-Glutamate <=> 4-Aminobutanoate + CO2 (R00261, EC 4.1.1.15). Catalysed by glutamate decarboxylase: MSBRM_1329.
Step 2: 4-Aminobutanoate <=> Succinate semialdehyde. 4-Aminobutanoate + 2-Oxoglutarate <=> Succinate semialdehyde + L-Glutamate (R01648, EC 2.6.1.19). Catalysed by 4-aminobutyrate aminotransferase: MSBRM_1237.
Step 3: Succinate semialdehyde => Succinate. Succinate semialdehyde + NAD+ + H2O <=> Succinate + NADH + H+ (R00713, EC 1.2.1.16). Catalysed by succinate-semialdehyde dehydrogenase / glutarate-semialdehyde dehydrogenase: MSBRM_1674, MSBRM_2853. Alternatively: Succinate semialdehyde + NADP+ + H2O <=> Succinate + NADPH + H+ (R00714, EC 1.2.1.16, 1.2.1.79). Catalysed by succinate-semialdehyde dehydrogenase / glutarate-semialdehyde dehydrogenase: MSBRM_1674, MSBRM_2853.

Further reactions
- Acetyl-CoA <=> Acetoacetyl-CoA. 2 Acetyl-CoA <=> CoA + Acetoacetyl-CoA (R00238, EC 2.3.1.9). Catalysed by acetyl-CoA C-acetyltransferase: MSBRM_3117.
- Acetoacetyl-CoA + Acetyl-CoA => (S)-3-Hydroxy-3-methylglutaryl-CoA. (S)-3-Hydroxy-3-methylglutaryl-CoA + CoA <=> Acetyl-CoA + H2O + Acetoacetyl-CoA (R01978, EC 2.3.3.10). Catalysed by hydroxymethylglutaryl-CoA synthase: MSBRM_3118.
- Acetone <=> Propan-2-ol. Acetone + NADPH + H+ <=> Propan-2-ol + NADP+ (R01550, EC 1.1.1.80). Catalysed by isopropanol dehydrogenase (NADP+): MSBRM_1462.
- Pyruvate => (S)-2-Acetolactate. (S)-2-Acetolactate + CO2 <=> 2 Pyruvate (R00226, EC 2.2.1.6). Catalysed by acetolactate synthase I/II/III large subunit: MSBRM_0622, MSBRM_1750, MSBRM_2221, MSBRM_2740; acetolactate synthase I/III small subunit: MSBRM_2739.
- (S)-2-Acetolactate => (R)-Acetoin. (S)-2-Acetolactate <=> (R)-Acetoin + CO2 (R02948, EC 4.1.1.5). Catalysed by acetolactate decarboxylase: MSBRM_1474.
- Pyruvate => Acetyl-CoA. 2 Reduced ferredoxin + Acetyl-CoA + CO2 + 2 H+ <=> 2 Oxidized ferredoxin + Pyruvate + CoA (R01196, EC 1.2.7.1, 1.2.7.11). Catalysed by pyruvate ferredoxin oxidoreductase alpha subunit: MSBRM_3494; pyruvate ferredoxin oxidoreductase beta subunit: MSBRM_1591, MSBRM_3495; pyruvate ferredoxin oxidoreductase delta subunit: MSBRM_3493; pyruvate ferredoxin oxidoreductase gamma subunit: MSBRM_3492; 2-oxoglutarate/2-oxoacid ferredoxin oxidoreductase subunit alpha: MSBRM_2215; 2-oxoglutarate/2-oxoacid ferredoxin oxidoreductase subunit beta: MSBRM_2214.

Compounds on the reference map, across all species
Pyruvate; Acetyl-CoA; L-Glutamate; 2-Oxoglutarate; Succinate; Succinyl-CoA; Fumarate; Methanol; Butanoyl-CoA; Acetoacetate; Acetone; Succinate semialdehyde; Butanoic acid; Acetoacetyl-CoA; 4-Aminobutanoate; (S)-3-Hydroxy-3-methylglutaryl-CoA; (R)-Malate; Diacetyl; (R)-Acetoin; Crotonoyl-CoA; 4-Hydroxybutanoic acid; (R)-3-Hydroxybutanoate; (S)-3-Hydroxybutanoyl-CoA; Maleic acid; Butanal; (S)-Acetoin; Propan-2-ol; Vinylacetyl-CoA; Glutaconyl-1-CoA; Butanoylphosphate; 2-Hydroxyglutarate; (R,R)-Butane-2,3-diol; (S,S)-Butane-2,3-diol; 2-Hydroxyglutaryl-CoA; (R)-3-Hydroxybutanoyl-CoA; (R)-3-((R)-3-Hydroxybutanoyloxy)butanoate; (S)-2-Acetolactate; 1-Butanol; Poly-beta-hydroxybutyrate; 3-Butynoate; 3-Butyn-1-al; 3-Butyn-1-ol; 4-Hydroxybutyryl-CoA; Methyl acetate; meso-2,3-Butanediol; Propane; Butane

Modules complete in this genome
- GABA (gamma-Aminobutyrate) shunt (M00027)

Related pathways
- Glycolysis / Gluconeogenesis; Citrate cycle (TCA cycle); Alanine, aspartate and glutamate metabolism; Arginine and proline metabolism; Pyruvate metabolism; Vitamin B6 metabolism
